Organism: Marchantia polymorpha
Source: MapMan bin assignment (MapMan store resource 538)

Genes assigned to this bin (1):
- mapoly0035s0044

MapMan bin: Cell division > DNA replication > organelle machinery > RNA primer removal > plastidial RNA exonuclease
Identifier: 13.1.6.6.1
Parent bin: Cell division > DNA replication > organelle machinery > RNA primer removal
